Lipid metabolism > glycerolipid metabolism > phosphatidylserine biosynthesis > base-exchange pathway > base-exchange-type phosphatidylserine synthase
Marchantia polymorpha, MapMan bin assignment (MapMan store resource 538)

Identifier: 5.2.6.1.1
Parent bin: Lipid metabolism > glycerolipid metabolism > phosphatidylserine biosynthesis > base-exchange pathway

Genes assigned to this bin (1):
- mapoly0057s0110
